L-proline degradation into L-glutamate in Micromonospora auratinigra

Class: Amino-acid degradation. Proteins placed by automatic annotation (unreviewed entries).

Sub-pathway: L-glutamate from L-proline
Step 1 of 2: proline dehydrogenase (EC 1.5.5.2). Genes: GA0070611_4020 (A0A1A8ZWM3)
  L-proline + a quinone = (S)-1-pyrroline-5-carboxylate + a quinol + H(+) [RHEA:23784]
Step 2 of 2: L-glutamate gamma-semialdehyde dehydrogenase (EC 1.2.1.88). Genes: GA0070611_5570 (A0A1A9A801)
  L-glutamate 5-semialdehyde + NAD(+) + H2O = L-glutamate + NADH + 2 H(+) [RHEA:30235]
